Organism: Streptomyces albireticuli. Proteins placed by automatic annotation (unreviewed entries).

Sub-pathway: (4-hydroxyphenyl)pyruvate from prephenate (NAD(+) route)
Step 1 of 1: prephenate dehydrogenase (EC 1.3.1.12). Genes: CK936_31815 (A0A2A2CXU1)
  prephenate + NAD(+) = 3-(4-hydroxyphenyl)pyruvate + CO2 + NADH [RHEA:13869]

Pathway: L-tyrosine biosynthesis (amino-acid biosynthesis) in Streptomyces albireticuli.
